Arginine and proline metabolism in Lactobacillus wasatchensis WDC04
Subsystem of EMBL GEMs Lactobacillus wasatchensis WDC04, a genome-scale metabolic model of Lactobacillus wasatchensis WDC04. It holds 19 reactions and 11 genes.
The model file names no subsystems; reactions are grouped by the subsystem or pathway that their identifiers have in BiGG, VMH, KEGG or MetaCyc, so a group may be only a fragment of its pathway.

reaction | equation | compartment | EC | gene rule | PMID
4-aminobutyrate transaminase | 4-Aminobutanoate + 2-Oxoglutarate -> L-Glutamate + Succinic semialdehyde | cytosol | 2.6.1.19 | WP_044011139.1 | -
Glutamate 5-kinase | ATP + L-Glutamate -> ADP + L-Glutamate 5-phosphate | cytosol | 2.7.2.11 | WP_044010779.1 | -
Glutamate-5-semialdehyde dehydrogenase | L-Glutamate 5-phosphate + H+ + NADPH -> L-Glutamate 5-semialdehyde + NADP+ + Phosphate | cytosol | 1.2.1.41 | WP_044010760.1 | -
L-glutamate 5-semialdehyde dehydratase (spontaneous) | L-Glutamate 5-semialdehyde -> 1-Pyrroline-5-carboxylate + H+ + H2O | cytosol | - | none (spontaneous) | -
Pyrroline-5-carboxylate reductase | 1-Pyrroline-5-carboxylate + 2 H+ + NADPH -> NADP+ + L-Proline | cytosol | 1.5.1.2 | WP_044010308.1 | -
Pyrroline-5-carboxylate reductase(nadh) | 1-Pyrroline-5-carboxylate + 2 H+ + NADH -> NAD+ + L-Proline | cytosol | 1.5.99.8 | WP_044010308.1 | -
Succinate-semialdehyde dehydrogenase (NAD) | H2O + NAD+ + Succinic semialdehyde -> 2 H+ + NADH + Succinate | cytosol | 1.2.1.24 | WP_044010466.1 | -
Succinate-semialdehyde dehydrogenase (NADP) | H2O + NADP+ + Succinic semialdehyde -> 2 H+ + NADPH + Succinate | cytosol | 1.2.1.79 | WP_044010466.1 | -
Adenosylmethionine decarboxylase | S-Adenosyl-L-methionine + H+ -> S-Adenosylmethioninamine + CO2 | cytosol | 4.1.1.50 | - | -
Spermidine synthase | S-Adenosylmethioninamine + Putrescine -> 5-Methylthioadenosine + H+ + Spermidine | cytosol | 2.5.1.16 | - | -
5  methylthioadenosine phosphorylase | 5-Methylthioadenosine + Phosphate -> Adenine + 5-Methylthio-5-deoxy-D-ribose 1-phosphate | cytosol | 2.4.2.28 | - | -
5-methylthioribose-1-phosphate isomerase | 5-Methylthio-5-deoxy-D-ribose 1-phosphate <-> 5-Methylthio-5-deoxy-D-ribulose 1-phosphate | cytosol | 5.3.1.23 | - | -
5-Methylthio-5-deoxy-D-ribulose 1-phosphate dehydratase | 5-Methylthio-5-deoxy-D-ribulose 1-phosphate -> H2O + 2,3-diketo-5-methylthio-1-phosphopentane | cytosol | 4.2.1.109 | - | -
2,3-diketo-5-methylthio-1-phosphopentane degradation reaction | 3 H2O + 2 NAD+ + 2,3-diketo-5-methylthio-1-phosphopentane -> Formate + 4 H+ + 2 NADH + Phosphate + 2-keto-4-methylthiobutyrate | cytosol | - | - | -
Argininosuccinate synthase | L-Aspartate + ATP + L-Citrulline -> AMP + N(omega)-(L-Arginino)succinate + H+ + Diphosphate | cytosol | 6.3.4.5 | WP_044010179.1 | -
Argininosuccinate lyase | N(omega)-(L-Arginino)succinate <-> L-Arginine + Fumarate | cytosol | 4.3.2.1 | WP_044010180.1 | -
Carbamoyl-phosphate synthase (glutamine-hydrolysing) | 2 ATP + L-Glutamine + H2O + Bicarbonate -> 2 ADP + Carbamoyl phosphate + L-Glutamate + 2 H+ + Phosphate | cytosol | 6.3.5.5 | WP_044010504.1 and WP_044010506.1 | -
Ornithine Decarboxylase | H+ + Ornithine -> CO2 + Putrescine | cytosol | 4.1.1.17 | WP_044011228.1 or WP_044011535.1 | -
Putrescine Transaminase | 2-Oxoglutarate + Putrescine -> 4-Aminobutanal + L-Glutamate | cytosol | 2.6.1.82 | - | -